Transport in filamentous cyanobacterium ESFC 1
Subsystem of EMBL GEMs filamentous cyanobacterium ESFC 1, a genome-scale metabolic model of filamentous cyanobacterium ESFC 1. It holds 55 reactions and 36 genes.
The model file names no subsystems; reactions are grouped by the subsystem or pathway that their identifiers have in BiGG, VMH, KEGG or MetaCyc, so a group may be only a fragment of its pathway.

- 4-Hydroxy-L-threonine [extracellular space] ⇌ 4-Hydroxy-L-threonine [periplasm]. 4-hydroxy-L-threonine transport, no gene assigned.
- Adenosine [extracellular space] + H+ [extracellular space] → Adenosine [cytosol] + H+ [cytosol]. Adenosine transport in via proton symport, encoded by WP_018399417.1.
- ATP [cytosol] + Calcium [cytosol] + H2O [cytosol] → ADP [cytosol] + H+ [cytosol] + Phosphate [cytosol] + Calcium [extracellular space]. Calcium efflux  via ABC system (EC 3.6.3, 3.6.3.8), encoded by WP_018400218.1.
- ATP [cytosol] + Cadmium [cytosol] + H2O [cytosol] → ADP [cytosol] + H+ [cytosol] + Phosphate [cytosol] + Cadmium [extracellular space]. Cadmium transport out via ABC system (EC 3.6.3.46), encoded by WP_018400738.1.
- Cadmium [cytosol] + H+ [extracellular space] + Potassium [extracellular space] → H+ [cytosol] + Potassium [cytosol] + Cadmium [extracellular space]. Cadminum transport out via antiport, encoded by WP_018399206.1.
- ATP [cytosol] + H2O [cytosol] + Co2+ [extracellular space] → ADP [cytosol] + Co2+ [cytosol] + H+ [cytosol] + Phosphate [cytosol]. Cobalt transport via ABC system, encoded by WP_018400365.1 and WP_018400366.1 and WP_018400367.1.
- ATP [cytosol] + Cu2+ [cytosol] + H2O [cytosol] → ADP [cytosol] + H+ [cytosol] + Phosphate [cytosol] + Cu2+ [extracellular space]. Copper export via ATPase (EC 3.6.3.4), encoded by WP_018400738.1.
- Cytidine [extracellular space] + H+ [extracellular space] → Cytidine [cytosol] + H+ [cytosol]. Cytidine transport in via proton symport, encoded by WP_018399417.1.
- D-Alanine [extracellular space] + H+ [extracellular space] ⇌ D-Alanine [cytosol] + H+ [cytosol]. D-alanine transport via proton symport, encoded by WP_051092604.1.
- Dodecanoate (n-C12:0) [periplasm] + H+ [periplasm] → Dodecanoate (n-C12:0) [cytosol] + H+ [cytosol]. Dodecanoate transport via proton symport, encoded by WP_018398159.1.
- H+ [extracellular space] + Dextrin [extracellular space] → H+ [cytosol] + Dextrin [cytosol]. Dextrin transport in via proton symport, no gene assigned.
- H+ [extracellular space] + D-Serine [extracellular space] ⇌ H+ [cytosol] + D-Serine [cytosol]. D-serine transport via proton symport, encoded by WP_051092604.1.
- ATP [cytosol] + H2O [cytosol] + Fe2+ [extracellular space] → ADP [cytosol] + Fe2+ [cytosol] + H+ [cytosol] + Phosphate [cytosol]. Iron (II) transport via ABC system, encoded by WP_018397521.1 or WP_018399886.1 or WP_018400734.1.
- ATP [cytosol] + H2O [cytosol] + 2 Citrate [extracellular space] + Fe3+ [extracellular space] → ADP [cytosol] + 2 Citrate [cytosol] + Fe3+ [cytosol] + H+ [cytosol] + Phosphate [cytosol]. Iron  III  dicitrate transport via ABC system, encoded by WP_018397571.1 and WP_018397574.1 and WP_018400081.1.
- ATP [cytosol] + H2O [cytosol] + D-Galactose [extracellular space] → ADP [cytosol] + D-Galactose [cytosol] + H+ [cytosol] + Phosphate [cytosol]. D-galactose transport via ABC system (EC 3.6.3.17), no gene assigned.
- Phosphoenolpyruvate [cytosol] + Galactitol [extracellular space] → Galactitol 1-phosphate [cytosol] + Pyruvate [cytosol]. Galactitol transport via PEP:Pyr PTS, no gene assigned.
- D-Galacturonate [extracellular space] + H+ [extracellular space] ⇌ D-Galacturonate [cytosol] + H+ [cytosol]. D-galacturonate transport via proton symport, reversible, no gene assigned.
- ATP [cytosol] + H2O [cytosol] + D-Glucose [extracellular space] → ADP [cytosol] + D-Glucose [cytosol] + H+ [cytosol] + Phosphate [cytosol]. D-glucose transport via ABC system (EC 3.6.3.17), encoded by WP_018396622.1 and WP_018396623.1 and WP_018396624.1.
- D-Glucuronate [extracellular space] + H+ [extracellular space] ⇌ D-Glucuronate [cytosol] + H+ [cytosol]. D-glucuronate transport via proton symport, reversible, no gene assigned.
- L-Glutamate [extracellular space] + H+ [extracellular space] ⇌ L-Glutamate [cytosol] + H+ [cytosol]. L glutamate transport via proton symport  reversible, encoded by WP_018397196.1.
- Glycine betaine [extracellular space] + H+ [extracellular space] ⇌ Glycine betaine [cytosol] + H+ [cytosol]. Glycine betaine transport via proton symport, reversible, no gene assigned.
- Glycogen [extracellular space] → Glycogen [cytosol]. Glycogen transport in, no gene assigned.
- H+ [periplasm] + Hexadecanoate (n-C16:0) [periplasm] → H+ [cytosol] + Hexadecanoate (n-C16:0) [cytosol]. Hexadecanoate transport via proton symport, encoded by WP_018395989.1.
- Indole 3 acetaldehyde [cytosol] ⇌ Indole 3 acetaldehyde [extracellular space]. Indoleacetaldehyde transport  extracellular, no gene assigned.
- H+ [extracellular space] + Myo-Inositol [extracellular space] ⇌ H+ [cytosol] + Myo-Inositol [cytosol]. Inositol transport in via proton symport, no gene assigned.
- Potassium [extracellular space] → Potassium [cytosol]. Potassium transport via uniport (facilitated diffusion), encoded by WP_018397244.1.
- ATP [cytosol] + H2O [cytosol] + Lactose [extracellular space] → ADP [cytosol] + H+ [cytosol] + Lactose [cytosol] + Phosphate [cytosol]. Lactose transport via ABC system (import), no gene assigned.
- L-Lysine [cytosol] + H+ [extracellular space] → H+ [cytosol] + L-Lysine [extracellular space]. L lysine transport out via proton antiport reversible, encoded by WP_018396266.1.
- L-Lactate [cytosol] + Sodium [cytosol] + 2 H+ [extracellular space] + L-Malate [extracellular space] → 2 H+ [cytosol] + L-Malate [cytosol] + L-Lactate [extracellular space] + Sodium [extracellular space]. Malate HNa lactate antiporter, no gene assigned.
- ATP [cytosol] + H2O [cytosol] + Maltose [extracellular space] → ADP [cytosol] + H+ [cytosol] + Maltose [cytosol] + Phosphate [cytosol]. Maltose transport via ABC system (EC 3.6.3.19), encoded by WP_018396622.1 and WP_018396623.1 and WP_018396624.1.
- ATP [cytosol] + H2O [cytosol] + Maltoheptaose [extracellular space] → ADP [cytosol] + H+ [cytosol] + Maltoheptaose [cytosol] + Phosphate [cytosol]. MALTHPabc, encoded by WP_018396622.1 and WP_018396623.1 and WP_018396624.1.
- Phosphoenolpyruvate [cytosol] + D-Mannose [extracellular space] → D-Mannose 6-phosphate [cytosol] + Pyruvate [cytosol]. D-mannose transport via PEP:Pyr PTS, no gene assigned.
- H+ [periplasm] + Ammonium [periplasm] → H+ [cytosol] + Ammonium [cytosol]. Ammonia ireversible transport (periplasm), encoded by WP_018399888.1 or WP_026222094.1.
- ATP [cytosol] + H2O [cytosol] + Nickel [extracellular space] → ADP [cytosol] + H+ [cytosol] + Nickel [cytosol] + Phosphate [cytosol]. Nickel transport via ABC system (EC 3.6.3.24), no gene assigned.
- H+ [periplasm] + Undecaprenyl diphosphate galactose-rhamnose-mannose-abequose-acetyl [cytosol] → H+ [cytosol] + Undecaprenyl diphosphate galactose-rhamnose-mannose-abequose-acetyl [periplasm]. O-antigen unit (O5) translocase, no gene assigned.
- Undecaprenyl diphosphate galactose-rhamnose-mannose-abequose-acetyl [periplasm] → Undecaprenyl diphosphate galactose-rhamnose-mannose-abequose-acetyl [extracellular space]. O-antigen unit (O5) translocase, no gene assigned.
- H+ [periplasm] + Octadecanoate (n-C18:0) [periplasm] → H+ [cytosol] + Octadecanoate (n-C18:0) [cytosol]. Octadecanoate transport via proton symport, no gene assigned.
- H+ [periplasm] + Octadecenoate (n-C18:1) [periplasm] → H+ [cytosol] + Octadecenoate (n-C18:1) [cytosol]. Octadecenoate transport via proton symport, no gene assigned.
- ATP [cytosol] + H2O [cytosol] + Phosphate [extracellular space] → ADP [cytosol] + H+ [cytosol] + 2 Phosphate [cytosol]. Phosphate transport via ABC system (EC 3.6.3.27), encoded by WP_026221953.1.
- H+ [extracellular space] + O-Phospho-L-serine [extracellular space] ⇌ H+ [cytosol] + O-Phospho-L-serine [cytosol]. O Phospho L serine transport in via proton symport, no gene assigned.
- ATP [cytosol] + H2O [cytosol] + Putrescine [extracellular space] → ADP [cytosol] + H+ [cytosol] + Phosphate [cytosol] + Putrescine [cytosol]. Putrescine transport via ABC system (EC 3.6.3.31), encoded by (WP_018396254.1 and WP_018396255.1 and WP_018397183.1 and WP_018399717.1) or (WP_018396254.1 and WP_018396256.1 and WP_018399628.1 and WP_018399717.1).
- ATP [cytosol] + H2O [cytosol] + D-Ribose [extracellular space] → ADP [cytosol] + H+ [cytosol] + Phosphate [cytosol] + D-Ribose [cytosol]. D-ribose transport via ABC system (EC 3.6.3.17), encoded by WP_018396622.1 and WP_018396623.1 and WP_018396624.1.
- H+ [extracellular space] + Sulfate [extracellular space] → H+ [cytosol] + Sulfate [cytosol]. Sulfate transport in via proton symport, encoded by WP_018400711.1 or WP_018400773.1 or WP_026222054.1.
- ATP [cytosol] + H2O [cytosol] + Spermidine [extracellular space] → ADP [cytosol] + H+ [cytosol] + Phosphate [cytosol] + Spermidine [cytosol]. Spermidine transport via ABC system (EC 3.6.3.31), encoded by (WP_018396254.1 and WP_018396255.1 and WP_018397183.1 and WP_018399717.1) or (WP_018396254.1 and WP_018396256.1 and WP_018399628.1 and WP_018399717.1).
- Sulfur [extracellular space] ⇌ Sulfur [cytosol]. Sulfur diffusion, spontaneous (no gene).
- ATP [cytosol] + H2O [cytosol] + Sulfate [extracellular space] → ADP [cytosol] + H+ [cytosol] + Phosphate [cytosol] + Sulfate [cytosol]. Sulfate transport via ABC system (EC 3.6.3.25), encoded by WP_018400773.1.
- H+ [extracellular space] + Thymidine [extracellular space] → H+ [cytosol] + Thymidine [cytosol]. Thymidine transport in via proton symport, encoded by WP_018399417.1.
- ATP [cytosol] + H2O [cytosol] + Trehalose [extracellular space] → ADP [cytosol] + H+ [cytosol] + Phosphate [cytosol] + Trehalose [cytosol]. Trehalose  transport via ABC system, encoded by WP_018396622.1 and WP_018396623.1 and WP_018396624.1.
- Phosphoenolpyruvate [cytosol] + Trehalose [extracellular space] → Pyruvate [cytosol] + Alpha,alpha'-Trehalose 6-phosphate [cytosol]. Trehalose transport via PEP:Pyr PTS (EC 2.7.1.69), no gene assigned.
- ATP [cytosol] + H2O [cytosol] + Thiosulfate [extracellular space] → ADP [cytosol] + H+ [cytosol] + Phosphate [cytosol] + Thiosulfate [cytosol]. Thiosulfate transport via ABC system (EC 3.6.3.25), encoded by WP_018400773.1.
- H+ [periplasm] + Tetradecanoate (n-C14:0) [periplasm] → H+ [cytosol] + Tetradecanoate (n-C14:0) [cytosol]. Tetradecanoate transport via proton symport, encoded by WP_018398159.1.
- H+ [extracellular space] + Xanthine [extracellular space] → H+ [cytosol] + Xanthine [cytosol]. Xanthine transport in via proton symport, encoded by WP_018400844.1.
- ATP [cytosol] + H2O [cytosol] + D-Xylose [extracellular space] → ADP [cytosol] + H+ [cytosol] + Phosphate [cytosol] + D-Xylose [cytosol]. D-xylose transport via ABC system, encoded by WP_018396622.1 and WP_018396623.1 and WP_018396624.1.
- H+ [extracellular space] + D-Xylose [extracellular space] → H+ [cytosol] + D-Xylose [cytosol]. D-xylose transport in via proton symport, encoded by WP_018397161.1.
- Zinc [cytosol] + H+ [extracellular space] + Potassium [extracellular space] → H+ [cytosol] + Potassium [cytosol] + Zinc [extracellular space]. Zinc transport out via antiport, encoded by WP_018399206.1.

Genes: WP_018399417.1, WP_018400218.1, WP_018400738.1, WP_018399206.1, WP_018400365.1, WP_018400366.1, WP_018400367.1, WP_051092604.1, WP_018398159.1, WP_018397521.1, WP_018399886.1, WP_018400734.1, WP_018397571.1, WP_018397574.1, WP_018400081.1, WP_018396622.1, WP_018396623.1, WP_018396624.1, WP_018397196.1, WP_018395989.1, WP_018397244.1, WP_018396266.1, WP_018399888.1, WP_026222094.1, WP_026221953.1, WP_018396254.1, WP_018396255.1, WP_018397183.1, WP_018399717.1, WP_018396256.1, WP_018399628.1, WP_018400711.1, WP_018400773.1, WP_026222054.1, WP_018400844.1, WP_018397161.1